# Methane metabolism - Bacillus freudenreichii
KEGG pathway bfd00680
Organism: Bacillus freudenreichii (Prokaryotes > Bacteria > Bacilli > Bacillus)
Genes are placed on KEGG's reference pathway by orthology. The organism may not use every step.
Class: Metabolism > Energy metabolism

Formaldehyde assimilation, ribulose monophosphate pathway (module M00345, complete in this genome)
1. D-Ribulose 5-phosphate + Formaldehyde <=> D-arabino-Hex-3-ulose 6-phosphate (R05338, EC 4.1.2.43). Catalysed by 3-hexulose-6-phosphate synthase: hxlA_1 (NCTC4823_01217), hxlA_2 (NCTC4823_03793).
2. D-arabino-Hex-3-ulose 6-phosphate <=> D-Fructose 6-phosphate (R05339, EC 5.3.1.27). Catalysed by 6-phospho-3-hexuloisomerase: hxlB_1 (NCTC4823_01218), hxlB_2 (NCTC4823_03792).
3. D-Fructose 6-phosphate => D-Fructose 1,6-bisphosphate. ATP + D-Fructose 6-phosphate <=> ADP + D-Fructose 1,6-bisphosphate (R00756, EC 2.7.1.11). Catalysed by 6-phosphofructokinase 1: pfkA (NCTC4823_01365).
4. D-Fructose 1,6-bisphosphate <=> D-Glyceraldehyde 3-phosphate. D-Fructose 1,6-bisphosphate <=> Glycerone phosphate + D-Glyceraldehyde 3-phosphate (R01068, EC 4.1.2.13). Catalysed by fructose-bisphosphate aldolase, class II: fbaA (NCTC4823_00429).

Further reactions
* Glycine => L-Serine. 5,10-Methylenetetrahydrofolate + Glycine + H2O <=> Tetrahydrofolate + L-Serine (R00945, EC 2.1.2.1). Catalysed by glycine hydroxymethyltransferase: glyA_1 (NCTC4823_00448), glyA_2 (NCTC4823_01225).
* 2-Phospho-D-glycerate <=> Phosphoenolpyruvate. 2-Phospho-D-glycerate <=> Phosphoenolpyruvate + H2O (R00658, EC 4.2.1.11). Catalysed by enolase 1/2/3: eno (NCTC4823_01020).
* Oxaloacetate => (S)-Malate. (S)-Malate + NAD+ <=> Oxaloacetate + NADH + H+ (R00342, EC 1.1.1.37). Catalysed by malate dehydrogenase: mdh (NCTC4823_01372).
* (2R)-3-Sulfolactate => 3-Sulfopyruvate. (2R)-3-Sulfolactate + NAD+ <=> 3-Sulfopyruvate + NADH + H+ (R07136, EC 1.1.1.37). Catalysed by malate dehydrogenase: mdh.
* D-Fructose 1,6-bisphosphate => D-Fructose 6-phosphate. D-Fructose 1,6-bisphosphate + H2O <=> D-Fructose 6-phosphate + Orthophosphate (R00762, EC 3.1.3.11). Catalysed by fructose-1,6-bisphosphatase II: glpX (NCTC4823_00432).
* L-Serine => 5,10-Methylenetetrahydromethanopterin. L-Serine + 5,6,7,8-Tetrahydromethanopterin <=> 5,10-Methylenetetrahydromethanopterin + Glycine + H2O (R09099, EC 2.1.2.1). Catalysed by glycine hydroxymethyltransferase: glyA_1, glyA_2.
* Formate => CO2. Formate + NAD+ <=> H+ + CO2 + NADH (R00519, EC 1.17.1.9). Catalysed by formate dehydrogenase major subunit: NCTC4823_01028.
* Formaldehyde => Formate. Formaldehyde + NAD+ + H2O <=> Formate + NADH + H+ (R00604, EC 1.2.1.46). Catalysed by glutathione-independent formaldehyde dehydrogenase: yycR (NCTC4823_00188).
* S-(Hydroxymethyl)glutathione => S-Formylglutathione. S-(Hydroxymethyl)glutathione + NAD+ <=> S-Formylglutathione + NADH + H+ (R06983, EC 1.1.1.284). Catalysed by S-(hydroxymethyl)glutathione dehydrogenase / alcohol dehydrogenase: adhB_2 (NCTC4823_03045).
* Methylamine => N-Methyl-L-glutamate. Methylamine + L-Glutamate <=> Ammonia + N-Methyl-L-glutamate (R01586, EC 2.1.1.21). Catalysed by methylamine---glutamate N-methyltransferase subunit C: gltB (NCTC4823_03913).

Modules complete in this genome
* Formaldehyde assimilation, ribulose monophosphate pathway (M00345)
